Organism: Hoeflea phototrophica DFL-43. Proteins placed by automatic annotation (unreviewed entries).

Sub-pathway: alpha-ribazole from 5,6-dimethylbenzimidazole
Step 1 of 2: nicotinate-nucleotide--dimethylbenzimidazole phosphoribosyltransferase (EC 2.4.2.21). Genes: cobT (HPDFL43_10202, A9D6V1)
  5,6-dimethylbenzimidazole + nicotinate beta-D-ribonucleotide = alpha-ribazole 5'-phosphate + nicotinate + H(+) [RHEA:11196]

Pathway: alpha-ribazole biosynthesis (nucleoside biosynthesis) in Hoeflea phototrophica DFL-43.
